Organism: Glycine max
Source: MapMan bin assignment (MapMan store resource 533)

Genes assigned to this bin (5):
- LOC100306710 (putative peptide deformylase)
- LOC100784292 (peptide deformylase 1A, chloroplastic)
- glyma.10g136000
- LOC100527799 (pep_deformylase superfamily protein)
- LOC100500424 (pep-deformylase superfamily protein)

MapMan bin: Protein biosynthesis > organelle machinery > peptide deformylation > formylmethionine deformylase (PDF)
Identifier: 17.6.6.1
Parent bin: Protein biosynthesis > organelle machinery > peptide deformylation
